AGORA2 Paenibacillus tuaregi DSM 102801: Cell wall biosynthesis
Organism: Paenibacillus tuaregi DSM 102801
61 reactions and 39 genes.
Reactions are grouped by the subsystem they have in other AGORA2 strains.

1. N-acetylmuramate 6-phosphate hydrolase (ACM6PH), EC 4.2.1.126
   N-acetylmuramate 6-phosphate + Water → N-acetyl-D-glucosamine 6-phosphate(2-) + D-lactate  (cytoplasm)
   Genes: BN6628_RS14090

2. N-Acetyl-D-glucosamine(anhydrous)N-Acetylmuramyl-tripeptide amidase (AGM3PA)
   N-Acetyl-D-glucosamine(anhydrous)N-Acetylmuramyl-tripeptide + Water → L-alanine-D-glutamate-meso-2,6-diaminoheptanedioate + N-Acetyl-D-glucosamine(anhydrous)N-Acetylmuramic acid  (cytoplasm)
   Genes: BN6628_RS22095 or BN6628_RS22755 or BN6628_RS17275 or BN6628_RS10785 or BN6628_RS10775 or BN6628_RS13600 or BN6628_RS21365

3. N-Acetyl-D-glucosamine(anhydrous)N-Acetylmuramyl-tetrapeptide amidase (AGM4PA)
   N-Acetyl-D-glucosamine(anhydrous)N-Acetylmuramyl-tetrapeptide + Water → L-alanine-D-glutamate-meso-2,6-diaminoheptanedioate-D-alanine + N-Acetyl-D-glucosamine(anhydrous)N-Acetylmuramic acid  (cytoplasm)
   Genes: BN6628_RS22095 or BN6628_RS22755 or BN6628_RS17275 or BN6628_RS10785 or BN6628_RS10775 or BN6628_RS21365 or BN6628_RS13600

4. anhydrous-N-Acetylmuramyl-tripeptide amidase (AM3PA)
   1,6-anhydrous-N-Acetylmuramyl-tripeptide + Water → L-alanine-D-glutamate-meso-2,6-diaminoheptanedioate + 1,6-anhydrous-N-Acetylmuramate  (cytoplasm)
   Genes: BN6628_RS13600 or BN6628_RS21365 or BN6628_RS17275 or BN6628_RS10775 or BN6628_RS10785 or BN6628_RS22095 or BN6628_RS22755

5. anhydrous-N-Acetylmuramyl-tetrapeptide amidase (AM4PA)
   1,6-anhydrous-N-Acetylmuramyl-tetrapeptide + Water → L-alanine-D-glutamate-meso-2,6-diaminoheptanedioate-D-alanine + 1,6-anhydrous-N-Acetylmuramate  (cytoplasm)
   Genes: BN6628_RS22095 or BN6628_RS22755 or BN6628_RS13600 or BN6628_RS21365 or BN6628_RS10775 or BN6628_RS17275 or BN6628_RS10785

6. CDP-glycerol polyglycerophosphate glycerophosphotransferase (CDPGLYCGPT)
   N-Acetyl-beta-D-mannosaminyl-1,4-N-acetyl-D- glucosaminyldiphosphoundecaprenol + 45 CDPglycerol ⇌ 45 CMP + 45 proton + Prenol-45n teichoic acid  (cytoplasm)

7. D-alanine-polyphosphoribitol ligase (ALAPGPL)
   45 D-alanine + 45 ATP + Prenol-45n teichoic acid → 45 AMP + 45 Water + 45 Diphosphate + Prenol-45n teichoic acid-alanine substituted  (cytoplasm)

8. Teichoic acid D-alanine substituted export (TECAAE)
   Peptidoglycan polymer (n-1 subunits) + Prenol-45n teichoic acid-alanine substituted ⇌ glycerol teichoic acid (n=45), linked, D-ala substituted + Undecaprenyl phosphate  (cytoplasm)

9. UDP-N-acetylglucosamine:undecaprenylphosphate N-acetylglucosamine -1-phosphate transferase (ACGAMT), EC 2.7.8.33
   UDP-N-acetyl-alpha-D-glucosamine(2-) + Undecaprenyl phosphate → UMP + Undecaprenyl diphospho N-acetyl-glucosamine  (cytoplasm)
   Genes: BN6628_RS22145

10. Minor teichoic acid synthesis (n=30) (TECA4S)
   Water + 30 UDP-N-acetyl-D-galactosamine(2-) + 30 UDPglucose ⇌ minor teichoic acid (acetylgalactosamine glucose phosphate, n=30) + 30 UDP + 30 UMP  (cytoplasm)

11. phospho-N-acetylmuramoyl-pentapeptide-transferase (gamma-glutamate) (PAPPT2), EC 2.7.8.13
   UDP-N-acetylmuramoyl-L-alanyl-gamma-D-glutamyl-L-lysyl-D-alanyl-D-alanine + Undecaprenyl phosphate → Undecaprenyl-diphospho-N-acetylmuramoyl-L-alanyl-gamma-D-glutamyl-L-lysyl-D-alanyl-D-alanine + UMP  (cytoplasm)
   Genes: BN6628_RS08195

12. UDP-N-acetylglucosamine-N-acetylmuramyl-(pentapeptide)pyrophosphoryl-undecaprenol N-acetylglucosamine transferase (UAGPT2), EC 2.4.1.227
   Undecaprenyl-diphospho-N-acetylmuramoyl-L-alanyl-gamma-D-glutamyl-L-lysyl-D-alanyl-D-alanine + UDP-N-acetyl-alpha-D-glucosamine(2-) → proton + Undecaprenyl-diphospho-N-acetylmuramoyl-(N-acetylglucosamine)-L-alanyl-gamma-D-glutamyl-L-lysyl-D-alanyl-D-alanine + UDP  (cytoplasm)
   Genes: BN6628_RS08210

13. glutamine synthetase (uaaGgla) (GLNSP2), EC 6.3.1.2
   ATP + Ammonium + Undecaprenyl-diphospho-N-acetylmuramoyl-(N-acetylglucosamine)-L-alanyl-gamma-D-glutamyl-L-lysyl-D-alanyl-D-alanine → ADP + proton + hydrogenphosphate + Undecaprenyl-diphospho-N-acetylmuramoyl-(N-acetylglucosamine)-L-alanyl-D-isoglutaminyl-L-lysyl-D-alanyl-D-alanine  (cytoplasm)
   Genes: BN6628_RS11230 or BN6628_RS19310

14. phospho-N-acetylmuramoyl-pentapeptide-transferase (meso-2,6-diaminopimelate) (PAPPT3), EC 2.7.8.13
   Undecaprenyl phosphate + UDP-N-acetylmuramoyl-L-alanyl-D-glutamyl-meso-2,6-diaminopimeloyl-D-alanyl-D-alanine → Undecaprenyl-diphospho-N-acetylmuramoyl-L-alanyl-D-glutamyl-meso-2,6-diaminopimeloyl-D-alanyl-D-alanine + UMP  (cytoplasm)
   Genes: BN6628_RS08195

15. UDP-N-acetylglucosamine-N-acetylmuramyl-(pentapeptide)pyrophosphoryl-undecaprenol N-acetylglucosamine transferase (UAGPT3), EC 2.4.1.227
   UDP-N-acetyl-alpha-D-glucosamine(2-) + Undecaprenyl-diphospho-N-acetylmuramoyl-L-alanyl-D-glutamyl-meso-2,6-diaminopimeloyl-D-alanyl-D-alanine → proton + Undecaprenyl-diphospho-N-acetylmuramoyl-(N-acetylglucosamine)-L-ala-D-glu-meso-2,6-diaminopimeloyl-D-ala-D-ala + UDP  (cytoplasm)
   Genes: BN6628_RS08210

16. glutamine synthetase (uaagmda) (GLNSP3), EC 6.3.1.2
   ATP + Ammonium + Undecaprenyl-diphospho-N-acetylmuramoyl-(N-acetylglucosamine)-L-ala-D-glu-meso-2,6-diaminopimeloyl-D-ala-D-ala → ADP + proton + hydrogenphosphate + Undecaprenyl-diphospho-N-acetylmuramoyl-(N-acetylglucosamine)-L-alanyl-D-glutaminyl-meso-2,6-diaminopimeloyl-D-alanyl-D-alanine  (cytoplasm)
   Genes: BN6628_RS11230 or BN6628_RS19310

17. Peptidoglycan subunit synthesis (PEPGLY)
   Peptidoglycan polymer (n-1 subunits) + proton + Undecaprenyl-diphospho-N-acetylmuramoyl-(N-acetylglucosamine)-L-ala-D-glu-meso-2,6-diaminopimeloyl-D-ala-D-ala → Peptidoglycan polymer (n subunits) + Carbon dioxide + Undecaprenyl diphosphate  (cytoplasm)
   Genes: BN6628_RS09240 or BN6628_RS11195 or BN6628_RS00405

18. undecaprenyl-diphosphatase (UDCPDP), EC 3.6.1.27
   Water + Undecaprenyl diphosphate → proton + hydrogenphosphate + Undecaprenyl phosphate  (cytoplasm)
   Genes: BN6628_RS23510 or BN6628_RS19010

19. Teichoic acid glucose substituted export (TECAGE)
   Peptidoglycan polymer (n-1 subunits) + Prenol-45n teichoic acid-glucose substituted ⇌ glycerol teichoic acid (n=45), linked, glucose substituted + Undecaprenyl phosphate  (cytoplasm)

20. Teichoic acid unsubstituted export (TECAUE)
   Peptidoglycan polymer (n-1 subunits) + Prenol-45n teichoic acid ⇌ glycerol teichoic acid (n=45), linked, unsubstituted + Undecaprenyl phosphate  (cytoplasm)

21. Polyglycerol-phosphate alpha-glucosyltransferase (PGPGT)
   Prenol-45n teichoic acid + 45 UDPglucose ⇌ 45 proton + Prenol-45n teichoic acid-glucose substituted + 45 UDP  (cytoplasm)

22. glucosamine-1-phosphate N-acetyltransferase (G1PACT), EC 2.3.1.157
   Acetyl-CoA + D-Glucosamine 1-phosphate → N-Acetyl-D-glucosamine 1-phosphate + Coenzyme A + proton  (cytoplasm)
   Genes: BN6628_RS25235 and BN6628_RS25235

23. glutamine synthetase (uaaAgld) (GLNSP1), EC 6.3.1.2
   ATP + Ammonium + Undecaprenyl-diphospho-N-acetylmuramoyl-(N-acetylglucosamine)-L-alanyl-D-glutamyl-L-lysyl-D-alanyl-D-alanine → ADP + proton + hydrogenphosphate + Undecaprenyl-diphospho-N-acetylmuramoyl-(N-acetylglucosamine)-L-alanyl-D-glutaminyl-L-lysyl-D-alanyl-D-alanine  (cytoplasm)
   Genes: BN6628_RS19310 or BN6628_RS11230

24. isoheptadecanoyl-UDP-glucosyltransferase (monoglucosyl) (IHDUDPMG)
   1,2-Diisoheptadecanoyl-sn-glycerol + UDPglucose ⇌ proton + Monoglucosyl-1,2 diisoheptadecanoylglycerol + UDP  (cytoplasm)
   Genes: BN6628_RS04970 or BN6628_RS06065

25. isoheptadecanoyl-UDP-glucosyltransferase (diglucosyl) (IHDUDPG)
   Monoglucosyl-1,2 diisoheptadecanoylglycerol + UDPglucose ⇌ Diglucosyl-1,2 diisoheptadecanoylglycerol + proton + UDP  (cytoplasm)
   Genes: BN6628_RS04970 or BN6628_RS06065

26. isopentadecanoyl-UDP-glucosyltransferase (monoglucosyl) (IPDUDPMG)
   1,2-Diisopentadecanoyl-sn-glycerol + UDPglucose ⇌ proton + Monoglucosyl-1,2 diisopentadecanoylglycerol + UDP  (cytoplasm)
   Genes: BN6628_RS04970 or BN6628_RS06065

27. isopentadecanoyl-UDP-glucosyltransferase (diglucosyl) (IPDUDPG)
   Monoglucosyl-1,2 diisopentadecanoylglycerol + UDPglucose ⇌ Diglucosyl-1,2 diisopentadecanoylglycerol + proton + UDP  (cytoplasm)
   Genes: BN6628_RS06065 or BN6628_RS04970

28. isotetradecanoyl-UDP-glucosyltransferase (monoglucosyl) (ITDUDPMG)
   1,2-Diisotetradecanoyl-sn-glycerol + UDPglucose ⇌ proton + Monoglucosyl-1,2 diisotetradecanoylglycerol + UDP  (cytoplasm)
   Genes: BN6628_RS04970 or BN6628_RS06065

29. isotetradecanoyl-UDP-glucosyltransferase (diglucosyl) (ITDUDPG)
   Monoglucosyl-1,2 diisotetradecanoylglycerol + UDPglucose ⇌ Diglucosyl-1,2 diisotetradecanoylglycerol + proton + UDP  (cytoplasm)
   Genes: BN6628_RS04970 or BN6628_RS06065

30. isohexadecanoyl-UDP-glucosyltransferase (monoglucosyl) (IXDUDPMG)
   1,2-Diisohexadecanoyl-sn-glycerol + UDPglucose ⇌ proton + Monoglucosyl-1,2 diisohexadecanoylglycerol + UDP  (cytoplasm)
   Genes: BN6628_RS04970 or BN6628_RS06065

31. isohexadecanoyl-UDP-glucosyltransferase (diglucosyl) (IXDUDPG)
   Monoglucosyl-1,2 diisohexadecanoylglycerol + UDPglucose ⇌ Diglucosyl-1,2 diisohexadecanoylglycerol + proton + UDP  (cytoplasm)
   Genes: BN6628_RS04970 or BN6628_RS06065

32. murein D,D-carboxypeptidase (murein5px4p) (periplasm) (MDDCP1)
   Water + two disacharide linked murein units, pentapeptide crosslinked tetrapeptide (A2pm->D-ala) (middle of chain) ⇌ D-alanine + two disacharide linked murein units, tetrapeptide corsslinked tetrapeptide (A2pm->D-ala) (middle of chain)  (cytoplasm)
   Genes: BN6628_RS25780 or BN6628_RS04585 or BN6628_RS15730 or BN6628_RS10075 or BN6628_RS10195 or BN6628_RS00275 or BN6628_RS05745

33. murein D,D-carboxypeptidase (murein5p4p) (periplasm) (MDDCP4)
   Water + two linked disacharide pentapeptide and tetrapeptide murein units (uncrosslinked, middle of chain) ⇌ D-alanine + two linked disacharide tetrapeptide murein units (uncrosslinked, middle of chain)  (cytoplasm)
   Genes: BN6628_RS05745 or BN6628_RS00275 or BN6628_RS10195 or BN6628_RS25780 or BN6628_RS15730 or BN6628_RS04585 or BN6628_RS10075

34. Stearoyl-lipoteichoic acid synthesis n=24 unlinked D-alanine substituted (TECA3S180)
   24 D-alanine + 24 ATP + Stearoyllipoteichoic acid (n=24), linked, unsubstituted → 24 AMP + 24 Water + 24 Diphosphate + Stearoyllipoteichoic acid (n=24), linked, D-alanine substituted  (cytoplasm)

35. murein D,D-endopeptidase (murein4px4p) (periplasm) (MDDEP1)
   Water + two disacharide linked murein units, tetrapeptide corsslinked tetrapeptide (A2pm->D-ala) (middle of chain) ⇌ two linked disacharide tetrapeptide murein units (uncrosslinked, middle of chain)  (cytoplasm)
   Genes: BN6628_RS10075 or BN6628_RS15730 or BN6628_RS04585 or BN6628_RS25780 or BN6628_RS10195 or BN6628_RS00275 or BN6628_RS05745

36. murein D,D-endopeptidase (murein4px4px4p) (periplasm) (MDDEP4)
   Water + three disacharide linked murein units (tetrapeptide crosslinked tetrapeptide (A2pm->D-ala) & tetrapeptide corsslinked tetrapepti... <Preview truncated at 128 characters> ⇌ three disacharide linked murein units (tetrapeptide crosslinked tetrapeptide (A2pm->D-ala), one uncrosslinked tetrapaptide) (mid... <Preview truncated at 128 characters>  (cytoplasm)
   Genes: BN6628_RS05745 or BN6628_RS00275 or BN6628_RS10195 or BN6628_RS25780 or BN6628_RS04585 or BN6628_RS15730 or BN6628_RS10075

37. Myristoyl-UDP-glucosyltransferase monoglucosyl (MUDPMGT)
   1,2-Diacyl-sn-glycerol (ditetradecanoyl, n-C14:0) + UDPglucose ⇌ proton + Monoglucosyl-1,2 dimyristoylglycerol + UDP  (cytoplasm)
   Genes: BN6628_RS06065 or BN6628_RS04970

38. Myristoyl-UDP-glucosyltransferase diglucosyl (MUDPDGT)
   Monoglucosyl-1,2 dimyristoylglycerol + UDPglucose ⇌ Diglucosyl-1,2 dimyristoylglycerol + proton + UDP  (cytoplasm)
   Genes: BN6628_RS06065 or BN6628_RS04970

39. phosphoglucosamine mutase (PGAMT), EC 5.4.2.10
   D-Glucosamine 1-phosphate ⇌ D-Glucosamine 6-phosphate  (cytoplasm)
   Genes: BN6628_RS21270 or BN6628_RS22165

40. Palmitoyl-UDP-glucosyltransferase monoglucosyl (PUDPMGT)
   1,2-Diacyl-sn-glycerol (dihexadecanoyl, n-C16:0) + UDPglucose ⇌ proton + Monoglucosyl-1,2 dipalmitoylglycerol + UDP  (cytoplasm)
   Genes: BN6628_RS04970 or BN6628_RS06065

41. Palmitoyl-UDP-glucosyltransferase diglucosyl (PUDPDGT)
   Monoglucosyl-1,2 dipalmitoylglycerol + UDPglucose ⇌ Diglucosyl-1,2 dipalmitoylglycerol + proton + UDP  (cytoplasm)
   Genes: BN6628_RS06065 or BN6628_RS04970

42. Stearoyl-UDP-glucosyltransferase monoglucosyl (SUDPMGT)
   1,2-Diacyl-sn-glycerol (dioctadecanoyl, n-C18:0) + UDPglucose → proton + Monoglucosyl-1,2 distearoylglycerol + UDP  (cytoplasm)
   Genes: BN6628_RS04970 or BN6628_RS06065

43. Stearoyl-UDP-glucosyltransferase diglucosyl (SUDPDGT)
   Monoglucosyl-1,2 distearoylglycerol + UDPglucose → Diglucosyl-1,2 distearoylglycerol + proton + UDP  (cytoplasm)
   Genes: BN6628_RS04970 or BN6628_RS06065

44. stearoyl-lipoteichoic acid synthesis (n=24), linked, unsubstituted (TECA1S180), EC 2.7.8.12
   24 CDPglycerol + Diglucosyl-1,2 distearoylglycerol ⇌ 24 CMP + 24 proton + Stearoyllipoteichoic acid (n=24), linked, unsubstituted  (cytoplasm)

45. Stearoyl-lipoteichoic acsd synthesis n=24 linked glucose substituted (TECA2S180)
   Stearoyllipoteichoic acid (n=24), linked, unsubstituted + 24 UDPglucose ⇌ 24 proton + Stearoyllipoteichoic acid (n=24), linked, glucose substituted + 24 UDP  (cytoplasm)

46. stearoyl-lipoteichoic acid synthesis (n=24), linked, N-acetylglucosamine substituted (TECA5S180), EC 2.7.8.-
   Stearoyllipoteichoic acid (n=24), linked, unsubstituted + 24 UDP-N-acetyl-alpha-D-glucosamine(2-) ⇌ 24 proton + Stearoyllipoteichoic acid (n=24), linked, N-acetyl-D-glucosamine + 24 UDP  (cytoplasm)
   Genes: BN6628_RS22145

47. DTDP-4-Dehydrorhamnose 3, 5-Epimerase (TDPDRE), EC 5.1.3.13
   dTDP-4-dehydro-6-deoxy-alpha-D-glucose(2-) → dTDP-4-dehydro-6-deoxy-L-mannose(2-)  (cytoplasm)
   Genes: BN6628_RS05000

48. dTDP-6-deoxy-L-mannose:NADP+ 4-oxidoreductase (TDPDRR2)
   GDP-L-rhamnose + Nicotinamide adenine dinucleotide phosphate ⇌ GDP-4-oxo-L-rhamnose + proton + Nicotinamide adenine dinucleotide phosphate - reduced  (cytoplasm)
   Genes: BN6628_RS19690 or BN6628_RS05005

49. myristoyl-lipoteichoic acid synthesis (n=24), linked, N-acetylglucosamine substituted (TECA5S140), EC 2.7.8.-
   Myristoyllipoteichoic acid (n=24), linked, unsubstituted + 24 UDP-N-acetyl-alpha-D-glucosamine(2-) ⇌ 24 proton + Myristoyllipoteichoic acid (n=24), linked, N-acetyl-D-glucosamine + 24 UDP  (cytoplasm)
   Genes: BN6628_RS22145

50. palmitoyl-lipoteichoic acid synthesis (n=24), linked, N-acetylglucosamine substituted (TECA5S160), EC 2.7.8.-
   Palmitoyllipoteichoic acid (n=24), linked, unsubstituted + 24 UDP-N-acetyl-alpha-D-glucosamine(2-) ⇌ 24 proton + Palmitoyllipoteichoic acid (n=24), linked, N-acetyl-D-glucosamine + 24 UDP  (cytoplasm)
   Genes: BN6628_RS22145

51. anteisopentadecanoyl-lipoteichoic acid synthesis (n=24), linked, N-acetylglucosamine substituted (TECA5SAI15), EC 2.7.8.-
   Anteisopentadecanoyllipoteichoic acid (n=24), linked, unsubstituted + 24 UDP-N-acetyl-alpha-D-glucosamine(2-) ⇌ Anteisopentadecanoyllipoteichoic acid (n=24), linked, N-acetyl-D-glucosamine + 24 proton + 24 UDP  (cytoplasm)
   Genes: BN6628_RS22145

52. isotetradecanoyl-lipoteichoic acid synthesis (n=24), linked, N-acetylglucosamine substituted (TECA5SI14), EC 2.7.8.-
   Isotetradecanoyllipoteichoic acid (n=24), linked, unsubstituted + 24 UDP-N-acetyl-alpha-D-glucosamine(2-) ⇌ 24 proton + Isotetradecanoyllipoteichoic acid (n=24), linked, N-acetyl-D-glucosamine + 24 UDP  (cytoplasm)
   Genes: BN6628_RS22145

53. isopentadecanoyl-lipoteichoic acid synthesis (n=24), linked, N-acetylglucosamine substituted (TECA5SI15), EC 2.7.8.-
   Isopentadecanoyllipoteichoic acid (n=24), linked, unsubstituted + 24 UDP-N-acetyl-alpha-D-glucosamine(2-) ⇌ 24 proton + Isopentadecanoyllipoteichoic acid (n=24), linked, N-acetyl-D-glucosamine + 24 UDP  (cytoplasm)
   Genes: BN6628_RS22145

54. isohexadecanoyl-lipoteichoic acid synthesis (n=24), linked, N-acetylglucosamine substituted (TECA5SI16), EC 2.7.8.-
   Isohexadecanoyllipoteichoic acid (n=24), linked, unsubstituted + 24 UDP-N-acetyl-alpha-D-glucosamine(2-) ⇌ 24 proton + Isohexadecanoyllipoteichoic acid (n=24), linked, N-acetyl-D-glucosamine + 24 UDP  (cytoplasm)
   Genes: BN6628_RS22145

55. UDP-N-acetylmuramoyl-L-alanyl-D-glutamyl-L-lysine:alanyl-D-alanine (UAAGLAA)
   D-Alanyl-D-alanine + ATP + UDP-N-acetylmuramoyl-L-alanyl-gamma-D-glutamyl-L-lysine ⇌ ADP + proton + hydrogenphosphate + UDP-N-acetylmuramoyl-L-alanyl-gamma-D-glutamyl-L-lysyl-D-alanyl-D-alanine  (cytoplasm)
   Genes: BN6628_RS08190

56. UDP-N-acetylenolpyruvoylglucosamine reductase (UAPGR), EC 1.1.1.158
   proton + Nicotinamide adenine dinucleotide phosphate - reduced + UDP-N-acetyl-3-O-(1-carboxyvinyl)-D-glucosamine → Nicotinamide adenine dinucleotide phosphate + UDP-N-acetylmuramate  (cytoplasm)
   Genes: BN6628_RS08215

57. UDP-N-acetylmuramoyl-L-alanine synthetase (UAMAS), EC 6.3.2.8
   L-alanine + ATP + UDP-N-acetylmuramate → ADP + proton + hydrogenphosphate + UDP-N-acetylmuramoyl-L-alanine  (cytoplasm)
   Genes: BN6628_RS06525

58. UDP-N-acetylmuramoyl-L-alanyl-D-glutamate synthetase (UAMAGS), EC 6.3.2.9
   ATP + D-Glutamate + UDP-N-acetylmuramoyl-L-alanine → ADP + proton + hydrogenphosphate + UDP-N-acetylmuramoyl-L-alanyl-D-glutamate  (cytoplasm)
   Genes: BN6628_RS08200

59. UDP-N-acetylmuramoyl-L-alanyl-D-glutamyl-meso-2,6-diaminopimelate synthetase (UAAGDS), EC 6.3.2.13
   meso-2,6-Diaminoheptanedioate + ATP + UDP-N-acetylmuramoyl-L-alanyl-D-glutamate → ADP + proton + hydrogenphosphate + UDP-N-acetylmuramoyl-L-alanyl-D-gamma-glutamyl-meso-2,6-diaminopimelate  (cytoplasm)
   Genes: BN6628_RS08185

60. UDP-N-acetylmuramoyl-L-alanyl-D-glutamyl-meso-2,6-diaminopimeloyl-D-alanyl-D-alanine synthetase (UGMDDS), EC 6.3.2.15
   D-Alanyl-D-alanine + ATP + UDP-N-acetylmuramoyl-L-alanyl-D-gamma-glutamyl-meso-2,6-diaminopimelate → ADP + proton + hydrogenphosphate + UDP-N-acetylmuramoyl-L-alanyl-D-glutamyl-meso-2,6-diaminopimeloyl-D-alanyl-D-alanine  (cytoplasm)
   Genes: BN6628_RS08190

61. URFGTT, EC 2.1.1.-
   2-Octaprenyl-6-methoxy-1,4-benzoquinone + S-Adenosyl-L-methionine → 2-Octaprenyl-3-methyl-6-methoxy-1,4-benzoquinone + S-Adenosyl-L-homocysteine + proton  (cytoplasm)
   Genes: BN6628_RS10370